# Riboflavin metabolism - Steroidobacter denitrificans
KEGG pathway sdf00740
Organism: Steroidobacter denitrificans (Prokaryotes > Bacteria > other Gammaproteobacteria > Steroidobacter)
Genes are placed on KEGG's reference pathway by orthology. The organism may not use every step.
Class: Metabolism > Metabolism of cofactors and vitamins

Riboflavin biosynthesis, plants and bacteria, GTP => riboflavin/FMN/FAD (module M00125, complete in this genome)
1) GTP => 2,5-Diamino-6-(5-phospho-D-ribosylamino)pyrimidin-4(3H)-one. GTP + 4 H2O <=> Formate + 2,5-Diamino-6-(5-phospho-D-ribosylamino)pyrimidin-4(3H)-one + 2 Orthophosphate (R00425, EC 3.5.4.25). Catalysed by 3,4-dihydroxy 2-butanone 4-phosphate synthase / GTP cyclohydrolase II: ACG33_10490.
2) 2,5-Diamino-6-(5-phospho-D-ribosylamino)pyrimidin-4(3H)-one => 5-Amino-6-(5'-phosphoribosylamino)uracil. 2,5-Diamino-6-(5-phospho-D-ribosylamino)pyrimidin-4(3H)-one + H2O <=> 5-Amino-6-(5'-phosphoribosylamino)uracil + Ammonia (R03459, EC 3.5.4.26). Catalysed by diaminohydroxyphosphoribosylaminopyrimidine deaminase / 5-amino-6-(5-phosphoribosylamino)uracil reductase: ACG33_10500.
3) 5-Amino-6-(5'-phosphoribosylamino)uracil => 5-Amino-6-(5'-phospho-D-ribitylamino)uracil. 5-Amino-6-(5'-phospho-D-ribitylamino)uracil + NADP+ <=> 5-Amino-6-(5'-phosphoribosylamino)uracil + NADPH + H+ (R03458, EC 1.1.1.193). Catalysed by diaminohydroxyphosphoribosylaminopyrimidine deaminase / 5-amino-6-(5-phosphoribosylamino)uracil reductase: ACG33_10500.
4) 5-Amino-6-(5'-phospho-D-ribitylamino)uracil => 5-Amino-6-(1-D-ribitylamino)uracil. 5-Amino-6-(5'-phospho-D-ribitylamino)uracil + H2O <=> 5-Amino-6-(1-D-ribitylamino)uracil + Orthophosphate (R07280, EC 3.1.3.104). Catalysed by FMN hydrolase / 5-amino-6-(5-phospho-D-ribitylamino)uracil phosphatase: ACG33_01525.
5) New starting compound: D-Ribulose 5-phosphate => L-3,4-Dihydroxybutan-2-one 4-phosphate. D-Ribulose 5-phosphate <=> L-3,4-Dihydroxybutan-2-one 4-phosphate + Formate (R07281, EC 4.1.99.12). Catalysed by 3,4-dihydroxy 2-butanone 4-phosphate synthase / GTP cyclohydrolase II: ACG33_10490.
6) 5-Amino-6-(1-D-ribitylamino)uracil + L-3,4-Dihydroxybutan-2-one 4-phosphate => 6,7-Dimethyl-8-(D-ribityl)lumazine. 5-Amino-6-(1-D-ribitylamino)uracil + L-3,4-Dihydroxybutan-2-one 4-phosphate <=> 6,7-Dimethyl-8-(D-ribityl)lumazine + 2 H2O + Orthophosphate (R04457, EC 2.5.1.78). Catalysed by 6,7-dimethyl-8-ribityllumazine synthase: ribH (ACG33_10485).
7) 6,7-Dimethyl-8-(D-ribityl)lumazine => Riboflavin. 2 6,7-Dimethyl-8-(D-ribityl)lumazine <=> Riboflavin + 5-Amino-6-(1-D-ribitylamino)uracil (R00066, EC 2.5.1.9). Catalysed by riboflavin synthase: ACG33_10495.
8) Riboflavin => FMN. ATP + Riboflavin <=> ADP + FMN (R00549, EC 2.7.1.26). Catalysed by riboflavin kinase / FMN adenylyltransferase: ACG33_11270.
9) FMN => FAD. ATP + FMN <=> Diphosphate + FAD (R00161, EC 2.7.7.2). Catalysed by riboflavin kinase / FMN adenylyltransferase: ACG33_11270.

Further reactions
FMN => Riboflavin. FMN + H2O <=> Riboflavin + Orthophosphate (R00548, EC 3.1.3.102). Catalysed by FMN hydrolase / 5-amino-6-(5-phospho-D-ribitylamino)uracil phosphatase: ACG33_01525.
Dimethylallyl phosphate + Reduced FMN => Prenylated FMNH2. Dimethylallyl phosphate + Reduced FMN <=> Prenylated FMNH2 + Orthophosphate (R11225, EC 2.5.1.129). Catalysed by flavin prenyltransferase: ACG33_11385.

Modules complete in this genome
Riboflavin biosynthesis, plants and bacteria, GTP => riboflavin/FMN/FAD (M00125)
